Organism: Candidatus Planktophila sulfonica. Proteins placed by automatic annotation (unreviewed entries).

Sub-pathway: glycine from L-serine
Step 1 of 1: glycine hydroxymethyltransferase (EC 2.1.2.1). Genes: glyA (A1sIA56_01240, A0A249KFR8)
  (6R)-5,10-methylene-5,6,7,8-tetrahydrofolate + glycine + H2O = (6S)-5,6,7,8-tetrahydrofolate + L-serine [RHEA:15481]

Pathway: glycine biosynthesis (amino-acid biosynthesis) in Candidatus Planktophila sulfonica.
